Photosynthesis > photorespiration
Lactuca sativa, MapMan bin assignment (PLAZA 5.0)

Identifier: 1.3
Parent bin: Photosynthesis
Child terms with annotated genes: Photosynthesis > photorespiration > phosphoglycolate phosphatase (5); Photosynthesis > photorespiration > glycolate oxidase (3); Photosynthesis > photorespiration > aminotransferase activities (2); Photosynthesis > photorespiration > glycine decarboxylase complex (8); Photosynthesis > photorespiration > serine hydroxymethyltransferase (SHM) (6); Photosynthesis > photorespiration > hydroxypyruvate reductase activities (11); Photosynthesis > photorespiration > glycerate kinase (1); Photosynthesis > photorespiration > glycerate:glycolate transporter (1)

Photosynthesis > photorespiration > phosphoglycolate phosphatase (5):
- Lsat_1_v5_gn_0_14580
- Lsat_1_v5_gn_1_130260
- Lsat_1_v5_gn_2_46441
- Lsat_1_v5_gn_3_36780
- Lsat_1_v5_gn_4_167821

Photosynthesis > photorespiration > glycolate oxidase (3):
- Lsat_1_v5_gn_4_29481
- Lsat_1_v5_gn_5_120941
- Lsat_1_v5_gn_9_103440

Photosynthesis > photorespiration > aminotransferase activities (2):
- Lsat_1_v5_gn_5_64980
- Lsat_1_v5_gn_8_150760

Photosynthesis > photorespiration > glycine decarboxylase complex (8):
- Lsat_1_v5_gn_1_40281
- Lsat_1_v5_gn_6_69280
- Lsat_1_v5_gn_7_16480
- Lsat_1_v5_gn_2_63701
- Lsat_1_v5_gn_3_103280
- Lsat_1_v5_gn_3_16080
- Lsat_1_v5_gn_3_24441
- Lsat_1_v5_gn_5_45900

Photosynthesis > photorespiration > serine hydroxymethyltransferase (SHM) (6):
Lsat_1_v5_gn_2_47601, Lsat_1_v5_gn_3_26361, Lsat_1_v5_gn_4_156361, Lsat_1_v5_gn_5_105641, Lsat_1_v5_gn_5_158061, Lsat_1_v5_gn_6_107121

Photosynthesis > photorespiration > hydroxypyruvate reductase activities (11):
Lsat_1_v5_gn_3_46860, Lsat_1_v5_gn_7_6320, Lsat_1_v5_gn_4_37521, Lsat_1_v5_gn_4_102800, Lsat_1_v5_gn_5_130781, Lsat_1_v5_gn_7_6300, Lsat_1_v5_gn_5_130801, Lsat_1_v5_gn_4_69961, Lsat_1_v5_gn_7_6261, Lsat_1_v5_gn_3_4541, Lsat_1_v5_gn_5_130860

Photosynthesis > photorespiration > glycerate kinase (1):
Lsat_1_v5_gn_1_34140

Photosynthesis > photorespiration > glycerate:glycolate transporter (1):
Lsat_1_v5_gn_6_17781
